Organism: Cohnella thailandensis. Proteins placed by automatic annotation (unreviewed entries).

Sub-pathway: (S)-allantoin from urate
Step 3 of 3: 2-oxo-4-hydroxy-4-carboxy-5-ureidoimidazoline decarboxylase (EC 4.1.1.97). Genes: uraD (H7B67_21280, A0A841T244)
  5-hydroxy-2-oxo-4-ureido-2,5-dihydro-1H-imidazole-5-carboxylate + H(+) = (S)-allantoin + CO2 [RHEA:26301]

Pathway: urate degradation (purine metabolism) in Cohnella thailandensis.
